# Terpenoid backbone biosynthesis - Sulfolobales archaeon HS-7
KEGG pathway sahs00900
Organism: Sulfolobales archaeon HS-7 (Prokaryotes > Archaea > Thermoproteota > unclassified Sulfolobales)
Genes are placed on KEGG's reference pathway by orthology. The organism may not use every step.
Class: Metabolism > Metabolism of terpenoids and polyketides

[C5 isoprenoid biosynthesis, mevalonate pathway (module M00095, complete in this genome)]
1. Acetyl-CoA <=> Acetoacetyl-CoA. 2 Acetyl-CoA <=> CoA + Acetoacetyl-CoA (R00238, EC 2.3.1.9). Catalysed by acetyl-CoA C-acetyltransferase: HS7_19180, HS7_03120, HS7_03250, HS7_03260, HS7_15740, HS7_18070.
2. Acetoacetyl-CoA + Acetyl-CoA => (S)-3-Hydroxy-3-methylglutaryl-CoA. (S)-3-Hydroxy-3-methylglutaryl-CoA + CoA <=> Acetyl-CoA + H2O + Acetoacetyl-CoA (R01978, EC 2.3.3.10). Catalysed by hydroxymethylglutaryl-CoA synthase: HS7_19170.
3. (S)-3-Hydroxy-3-methylglutaryl-CoA => (R)-Mevalonate. (R)-Mevalonate + CoA + 2 NADP+ <=> (S)-3-Hydroxy-3-methylglutaryl-CoA + 2 NADPH + 2 H+ (R02082, EC 1.1.1.34). Catalysed by hydroxymethylglutaryl-CoA reductase (NADPH): HS7_19200.
4. (R)-Mevalonate => (R)-5-Phosphomevalonate. ATP + (R)-Mevalonate <=> ADP + (R)-5-Phosphomevalonate (R02245, EC 2.7.1.36). Catalysed by mevalonate kinase: HS7_08320.
5. (R)-5-Phosphomevalonate => (R)-5-Diphosphomevalonate. ATP + (R)-5-Phosphomevalonate <=> ADP + (R)-5-Diphosphomevalonate (R03245, EC 2.7.4.2). Catalysed by phosphomevalonate kinase: HS7_00460.
6. (R)-5-Diphosphomevalonate => Isopentenyl diphosphate. ATP + (R)-5-Diphosphomevalonate <=> ADP + Orthophosphate + Isopentenyl diphosphate + CO2 (R01121, EC 4.1.1.33). Catalysed by diphosphomevalonate decarboxylase: HS7_00450.
7. Isopentenyl diphosphate <=> Dimethylallyl diphosphate (R01123, EC 5.3.3.2). Catalysed by isopentenyl-diphosphate Delta-isomerase: HS7_08910.

[C10-C20 isoprenoid biosynthesis, bacteria (module M00364, complete in this genome)]
1. Dimethylallyl diphosphate + Isopentenyl diphosphate => Geranyl diphosphate. Dimethylallyl diphosphate + Isopentenyl diphosphate <=> Diphosphate + Geranyl diphosphate (R01658, EC 2.5.1.1). Catalysed by geranylgeranyl diphosphate synthase, type I: HS7_08900.
2. Geranyl diphosphate + Isopentenyl diphosphate => trans,trans-Farnesyl diphosphate. Geranyl diphosphate + Isopentenyl diphosphate <=> Diphosphate + trans,trans-Farnesyl diphosphate (R02003, EC 2.5.1.10). Catalysed by geranylgeranyl diphosphate synthase, type I: HS7_08900.
3. trans,trans-Farnesyl diphosphate + Isopentenyl diphosphate => Geranylgeranyl diphosphate. trans,trans-Farnesyl diphosphate + Isopentenyl diphosphate <=> Diphosphate + Geranylgeranyl diphosphate (R02061, EC 2.5.1.29). Catalysed by geranylgeranyl diphosphate synthase, type I: HS7_08900.

[Further reactions]
trans-Anhydromevalonate 5-phosphate => Isopentenyl phosphate. trans-Anhydromevalonate 5-phosphate <=> Isopentenyl phosphate + CO2 (R12895, EC 4.1.1.126). Catalysed by flavin prenyltransferase: HS7_05400.
Geranylgeranyl diphosphate => all-trans-Hexaprenyl diphosphate. Geranylgeranyl diphosphate + 2 Isopentenyl diphosphate <=> all-trans-Hexaprenyl diphosphate + 2 Diphosphate (R09246, EC 2.5.1.82). Catalysed by hexaprenyl diphosphate synthase: HS7_16810.
Geranylgeranyl diphosphate => tritrans,heptacis-Undecaprenyl diphosphate. Geranylgeranyl diphosphate + 7 Isopentenyl diphosphate <=> 7 Diphosphate + tritrans,heptacis-Undecaprenyl diphosphate (R09730, EC 2.5.1.89). Catalysed by tritrans,polycis-undecaprenyl-diphosphate synthase [geranylgeranyl-diphosphate specific]: HS7_19990.

[Modules complete in this genome]
C10-C20 isoprenoid biosynthesis, bacteria (M00364)
C10-C20 isoprenoid biosynthesis, archaea (M00365)
C5 isoprenoid biosynthesis, mevalonate pathway (M00095)
